Organism: Streptomyces pactum. Proteins placed by automatic annotation (unreviewed entries).

Sub-pathway: L-alanine and anthranilate from L-kynurenine
Step 1 of 1: kynureninase (EC 3.7.1.3). Genes: kynU (B1H29_17425, A0A1S6J9Q1)
  3-hydroxy-L-kynurenine + H2O = 3-hydroxyanthranilate + L-alanine + H(+) [RHEA:25143]
  L-kynurenine + H2O = anthranilate + L-alanine + H(+) [RHEA:16813]

Pathway: L-kynurenine degradation (amino-acid degradation) in Streptomyces pactum.
